Tricarboxylic acid cycle in Olsenella porci

Class: Carbohydrate metabolism. Proteins placed by automatic annotation (unreviewed entries).

Sub-pathway: (S)-malate from fumarate
Step 1 of 1: fumarate hydratase (EC 4.2.1.2). Genes: fumC (FYJ68_02530, A0A6N7XL84)
  (S)-malate = fumarate + H2O [RHEA:12460]

Not placed at a step:
Other members. Genes: FYJ68_06060 (A0A6N7XN44)
